Multi-process regulation > phosphatidylinositol and inositol phosphate system
Brassica oleracea, MapMan bin assignment (PLAZA 5.0)

Identifier: 27.5
Parent bin: Multi-process regulation
Child terms with annotated genes: Multi-process regulation > phosphatidylinositol and inositol phosphate system > biosynthesis (71); Multi-process regulation > phosphatidylinositol and inositol phosphate system > degradation (78)

Multi-process regulation > phosphatidylinositol and inositol phosphate system > biosynthesis (71):
- BolC1t00084H
- BolC1t00477H
- BolC1t00520H
- BolC1t04982H
- BolC1t05515H
- BolC1t05950H
- BolC2t08504H
- BolC2t08895H
- BolC2t09522H
- BolC2t11065H
- BolC2t12384H
- BolC3t12566H
- BolC3t13288H
- BolC3t13411H
- BolC3t15108H
- BolC3t15129H
- BolC3t15413H
- BolC3t16231H
- BolC3t16436H
- BolC3t16590H
- BolC3t16953H
- BolC3t17897H
- BolC3t18483H
- BolC3t19552H
- BolC3t19967H
- BolC3t20935H
- BolC4t21896H
- BolC4t22120H
- BolC4t25246H
- BolC4t26720H
- BolC4t28365H
- BolC4t28706H
- BolC5t28843H
- BolC5t29666H
- BolC5t29898H
- BolC5t31198H
- BolC5t32215H
- BolC5t34470H
- BolC6t35540H
- BolC6t35733H
- BolC6t36302H
- BolC6t37558H
- BolC6t38896H
- BolC6t39228H
- BolC6t39569H
- BolC7t42703H
- BolC7t43769H
- BolC7t43956H
- BolC7t44226H
- BolC7t44878H
- BolC7t46431H
- BolC8t49763H
- BolC8t49775H
- BolC8t50805H
- BolC8t50840H
- BolC8t51390H
- BolC8t52383H
- BolC8t52465H
- BolC9t53010H
- BolC9t53644H
- BolC9t53647H
- BolC9t53744H
- BolC9t54631H
- BolC9t54675H
- BolC9t55022H
- BolC9t55085H
- BolC9t55437H
- BolC9t55904H
- BolC9t58864H
- BolC9t59048H
- BolC9t59695H

Multi-process regulation > phosphatidylinositol and inositol phosphate system > degradation (78):
BolC4t28095H, BolC6t35327H, BolC4t22761H, BolC4t26157H, BolC8t46988H, BolC1t05384H, BolC2t07438H, BolC8t51943H, BolC2t08935H, BolC6t38659H, BolC8t51371H, BolC3t15277H, BolC8t50746H, BolC8t51074H, BolC8t51941H, BolC3t15056H, BolC8t46999H, BolC7t45086H, BolC3t18496H, BolC6t38665H, BolC4t22650H, BolC2t11082H, BolC1t02839H, BolC4t28285H, BolC3t12790H,
BolC5t33287H, BolC6t38653H, BolC5t29177H, BolC9t59967H, BolC1t01152H, BolC9t57927H, BolC5t31775H, BolC4t22354H, BolC7t45443H, BolC1t04437H, BolC6t37066H, BolC1t02820H, BolC2t07435H, BolC2t06180H, BolC3t16300H, BolC4t23343H, BolC5t34567H, BolC1t04994H, BolC5t30277H, BolC6t38656H, BolC1t05502H, BolC2t12380H, BolC2t07075H, BolC8t49800H, BolC8t50285H,
BolC3t18366H, BolC9t57928H, BolC5t29159H, BolC3t15785H, BolC8t51940H, BolC4t22760H, BolC2t12449H, BolC4t25810H, BolC5t35057H, BolC1t01158H, BolC2t06155H, BolC9t58397H, BolC9t57926H, BolC9t53874H, BolC5t34019H, BolC6t37801H, BolC3t14823H, BolC9t57935H, BolC4t27639H, BolC5t32509H, BolC9t54101H, BolC8t52692H, BolC3t13863H, BolC6t39004H, BolC7t42632H,
BolC3t13652H, BolC6t39626H, BolC7t46783H
